A KEGG organism pathway
Organism: Ezakiella coagulans (Prokaryotes > Bacteria > other Bacillota > Ezakiella)
Derived from the reference map by orthology, which does not show that the pathway is active here.

Reactions:
Riboflavin => FMN. ATP + Riboflavin <=> ADP + FMN (R00549, EC 2.7.1.26). Catalysed by riboflavin kinase / FMN adenylyltransferase: ribF (M1R54_00205).
FMN => FAD. ATP + FMN <=> Diphosphate + FAD (R00161, EC 2.7.7.2). Catalysed by riboflavin kinase / FMN adenylyltransferase: ribF.
Dimethylallyl diphosphate => Dimethylallyl phosphate. Dimethylallyl diphosphate + H2O <=> Dimethylallyl phosphate + Orthophosphate (R12896, EC 3.6.1.-). Catalysed by ADP-ribose diphosphatase: M1R54_00590.
Prenol => Dimethylallyl phosphate. Prenol + ATP <=> Dimethylallyl phosphate + ADP (R12897, EC 2.7.1.-). Catalysed by hydroxyethylthiazole kinase: M1R54_05635.

Name of this pathway: Riboflavin metabolism - Ezakiella coagulans
KEGG pathway ecou00740
Class: Metabolism > Metabolism of cofactors and vitamins
